# Solute transport > channels > MIP family > Nodulin-26-like intrinsic protein (NIP)

Organism: Lotus japonicus
Source: MapMan bin assignment (PLAZA 5.0)

Genes assigned to this bin (17):
Lj1g0001398 Lj1g0007608 Lj1g0017451 Lj3g0002112 Lj4g0001645 Lj4g0003246 Lj4g0018520 Lj4g0027233 Lj5g0019323 Lj5g0021484 Lj6g0003238 Lj6g0003701 Lj6g0008617 Lj6g0015682 Lj6g0022139 LjContig00049g0010454 LjContig00564g0002089

Identifier: 24.3.1.1
Parent bin: Solute transport > channels > MIP family
